1-deoxy-D-xylulose 5-phosphate biosynthesis in Deinococcus arcticus

Class: Metabolic intermediate biosynthesis. Proteins placed by automatic annotation (unreviewed entries).

Sub-pathway: 1-deoxy-D-xylulose 5-phosphate from D-glyceraldehyde 3-phosphate and pyruvate
Step 1 of 1: 1-deoxy-D-xylulose-5-phosphate synthase (EC 2.2.1.7). Genes: dxs (C8263_08450, A0A2T3W8E5)
  D-glyceraldehyde 3-phosphate + pyruvate + H(+) = 1-deoxy-D-xylulose 5-phosphate + CO2 [RHEA:12605]
